Teichoic acid biosynthesis in Clostridium magnum DSM 2767

Class: Cell wall biogenesis. Proteins placed by automatic annotation (unreviewed entries).

Member: N-acetylglucosaminyldiphosphoundecaprenol N-acetyl-beta-D-mannosaminyltransferase (EC 2.4.1.187). Genes: tagA (CLMAG_07880, A0A162UBI6)
  UDP-N-acetyl-alpha-D-mannosamine + N-acetyl-alpha-D-glucosaminyl-di-trans,octa-cis-undecaprenyl diphosphate = N-acetyl-beta-D-mannosaminyl-(1->4)-N-acetyl-alpha-D-glucosaminyl di-trans,octa-cis-undecaprenyl diphosphate + UDP + H(+) [RHEA:16053]
